L-methionine biosynthesis via salvage pathway in Trypanosoma equiperdum

Class: Amino-acid biosynthesis. Proteins placed by automatic annotation (unreviewed entries).

Sub-pathway: S-methyl-5-thio-alpha-D-ribose 1-phosphate from S-methyl-5'-thioadenosine (phosphorylase route)
Step 1 of 1: S-methyl-5'-thioadenosine phosphorylase (EC 2.4.2.28). Genes: TEOVI_000529100 (A0A1G4HZB4)
  S-methyl-5'-thioadenosine + phosphate = 5-(methylsulfanyl)-alpha-D-ribose 1-phosphate + adenine [RHEA:11852]

Sub-pathway: L-methionine from S-methyl-5-thio-alpha-D-ribose 1-phosphate
Step 1 of 6: S-methyl-5-thioribose-1-phosphate isomerase (EC 5.3.1.23). Genes: TEOVI_000202400 (A0A1G4IED3)
  5-(methylsulfanyl)-alpha-D-ribose 1-phosphate = 5-(methylsulfanyl)-D-ribulose 1-phosphate [RHEA:19989]
